Corynebacterium sp. MSK192
==========================

Carbohydrate-active enzymes of this genome, by CAZy family (locus or protein name [GenBank protein]).
Taxonomy ID: 3050215
Lineage: cellular organisms; Bacteria; Bacillati; Actinomycetota; Actinomycetes; Mycobacteriales; Corynebacteriaceae; Corynebacterium; unclassified Corynebacterium
Glycoside Hydrolases (GH) in 14 proteins; GlycosylTransferases (GT) in 23 proteins; Carbohydrate Esterases (CE) in 6 proteins

GH3 (1): QP910_011625 [XME43707.1]
GH13 (1): QP910_002870 [XME44400.1]
GH25 (2): QP910_005295 [XME44844.1]; QP910_009030 [XME43249.1]
GH32 (2): QP910_002070 [XME44246.1]; QP910_004835 [XME44755.1]
GH76 (1): QP910_011260 [XME43647.1]
GHnc (7): QP910_003595 [XME44531.1]; QP910_003675 [XME45041.1]; QP910_008510 [XME43150.1]; QP910_004440 [XME44684.1]; QP910_009010 [XME43245.1]; QP910_004020 [XME44609.1]; QP910_007505 (fragment) [XME42961.1]
GT2 (4): QP910_003120 [XME44446.1]; QP910_006190 [XME45004.1]; QP910_000585 [XME43983.1]; QP910_011845 [XME43743.1]
GT4 (5): QP910_006975 [XME42866.1]; QP910_001305 (MshA) [XME44110.1]; QP910_011660 [XME43714.1]; QP910_008220 [XME43094.1]; QP910_001630 [XME44169.1]
GT20 (1): QP910_010740 [XME43548.1]
GT28 (1): QP910_008105 (MurG) [XME43073.1]
GT39 (1): QP910_003985 [XME45043.1]
GT51 (2): QP910_012305 [XME43820.1]; QP910_000980 [XME44050.1]
GT53 (1): QP910_000545 [XME43975.1]
GT81 (1): QP910_004815 [XME44751.1]
GT85 (1): QP910_000550 [XME43976.1]
GT87 (2): QP910_008200 [XME43090.1]; QP910_011125 [XME43620.1]
GT89 (1): QP910_011830 [XME43740.1]
GT119 (2): QP910_008110 [XME43074.1]; QP910_000230 [XME43917.1]
GTnc (1): QP910_007060 [XME42876.1]
CE1 (2): QP910_011825 [XME43739.1]; QP910_011810 [XME43737.1]
CE4 (1): QP910_000125 [XME43898.1]
CE9 (1): QP910_000195 [XME43911.1]
CE14 (2): QP910_004505 (McA) [XME44696.1]; QP910_004740 [XME44739.1]